A KEGG organism pathway
Organism: Corynebacterium doosanense (Prokaryotes > Bacteria > Actinomycetota > Corynebacterium)
The steps and any description are KEGG's general ones. This genome's genes are matched to them by orthology.

Reactions
- 5-Carboxy-2-pentenoyl-CoA => (3S)-3-Hydroxyadipyl-CoA. 5-Carboxy-2-pentenoyl-CoA + H2O <=> (3S)-3-Hydroxyadipyl-CoA (R06942, EC 4.2.1.17). Catalysed by 3-hydroxyacyl-CoA dehydrogenase / enoyl-CoA hydratase / 3-hydroxybutyryl-CoA epimerase: CDOO_04705.
- (3S)-3-Hydroxyadipyl-CoA => 3-Oxoadipyl-CoA. (3S)-3-Hydroxyadipyl-CoA + NAD+ <=> 3-Oxoadipyl-CoA + NADH + H+ (R06941, EC 1.1.1.157, 1.1.1.35). Catalysed by 3-hydroxybutyryl-CoA dehydrogenase: CDOO_12730; 3-hydroxyacyl-CoA dehydrogenase / enoyl-CoA hydratase / 3-hydroxybutyryl-CoA epimerase: CDOO_04705.

The pathway described above: Caprolactam degradation - Corynebacterium doosanense
KEGG pathway cdo00930
Class: Metabolism > Xenobiotics biodegradation and metabolism
